Organism: Methylobrevis pamukkalensis. Proteins placed by automatic annotation (unreviewed entries).

Member: anhydro-N-acetylmuramic acid kinase (EC 2.7.1.170). Genes: anmK (A6302_02909, A0A1E3H0F3)
  1,6-anhydro-N-acetyl-beta-muramate + ATP + H2O = N-acetyl-D-muramate 6-phosphate + ADP + H(+) [RHEA:24952]

Pathway: 1,6-anhydro-N-acetylmuramate degradation (amino-sugar metabolism) in Methylobrevis pamukkalensis.
